# Vitamin B6 metabolism - Hirschia baltica
KEGG pathway hba00750
Organism: Hirschia baltica (Prokaryotes > Bacteria > Alphaproteobacteria > Hirschia)
The steps and any description are KEGG's general ones. This genome's genes are matched to them by orthology.
Class: Metabolism > Metabolism of cofactors and vitamins

Pyridoxal phosphate biosynthesis, erythrose-4P => pyridoxal-P (module M00124, partly present)
1. D-Erythrose 4-phosphate <=> 4-Phospho-D-erythronate. Reaction R01825. No gene is listed for this step.
2. 4-Phospho-D-erythronate <=> 2-Oxo-3-hydroxy-4-phosphobutanoate. Reaction R04210. No gene is listed for this step.
3. 2-Oxo-3-hydroxy-4-phosphobutanoate <=> O-Phospho-4-hydroxy-L-threonine. O-Phospho-4-hydroxy-L-threonine + 2-Oxoglutarate <=> 2-Oxo-3-hydroxy-4-phosphobutanoate + L-Glutamate (R05085, EC 2.6.1.52). Catalysed by phosphoserine aminotransferase: Hbal_2409.
4. O-Phospho-4-hydroxy-L-threonine => 2-Amino-3-oxo-4-phosphonooxybutyrate. O-Phospho-4-hydroxy-L-threonine + NAD+ <=> 2-Amino-3-oxo-4-phosphonooxybutyrate + NADH + H+ (R05681, EC 1.1.1.262). Catalysed by 4-hydroxythreonine-4-phosphate dehydrogenase: Hbal_1932.
5. 2-Amino-3-oxo-4-phosphonooxybutyrate => 3-Amino-2-oxopropyl phosphate. 2-Amino-3-oxo-4-phosphonooxybutyrate <=> 3-Amino-2-oxopropyl phosphate + CO2 (R07406, EC 1.1.1.262). Catalysed by 4-hydroxythreonine-4-phosphate dehydrogenase: Hbal_1932.
6. 3-Amino-2-oxopropyl phosphate => Pyridoxine phosphate. 3-Amino-2-oxopropyl phosphate + 1-Deoxy-D-xylulose 5-phosphate <=> Pyridoxine phosphate + Orthophosphate + 2 H2O (R05838, EC 2.6.99.2). Catalysed by pyridoxine 5-phosphate synthase: Hbal_1570.
7. Pyridoxine phosphate => Pyridoxal phosphate. Pyridoxine phosphate + Oxygen <=> Hydrogen peroxide + Pyridoxal phosphate (R00278, EC 1.4.3.5). Catalysed by pyridoxamine 5'-phosphate oxidase: Hbal_1195.

Further reactions
O-Phospho-4-hydroxy-L-threonine => 4-Hydroxy-L-threonine. O-Phospho-4-hydroxy-L-threonine + H2O <=> 4-Hydroxy-L-threonine + Orthophosphate (R05086, EC 4.2.3.1). Catalysed by threonine synthase: Hbal_1031.
Pyridoxal => Pyridoxal phosphate. ATP + Pyridoxal <=> ADP + Pyridoxal phosphate (R00174, EC 2.7.1.35). Catalysed by pyridoxine kinase: Hbal_0267.
Pyridoxine <=> Pyridoxal. Pyridoxine + Oxygen <=> Pyridoxal + Hydrogen peroxide (R01711, EC 1.4.3.5). Catalysed by pyridoxamine 5'-phosphate oxidase: Hbal_1195.
Pyridoxine => Pyridoxine phosphate. ATP + Pyridoxine <=> ADP + Pyridoxine phosphate (R01909, EC 2.7.1.35). Catalysed by pyridoxine kinase: Hbal_0267.
Pyridoxamine phosphate => Pyridoxal phosphate. Pyridoxamine phosphate + H2O + Oxygen <=> Pyridoxal phosphate + Ammonia + Hydrogen peroxide (R00277, EC 1.4.3.5). Catalysed by pyridoxamine 5'-phosphate oxidase: Hbal_1195.
Pyridoxamine <=> Pyridoxal. Pyridoxamine + H2O + Oxygen <=> Pyridoxal + Ammonia + Hydrogen peroxide (R01710, EC 1.4.3.5). Catalysed by pyridoxamine 5'-phosphate oxidase: Hbal_1195.
Pyridoxamine => Pyridoxamine phosphate. ATP + Pyridoxamine <=> ADP + Pyridoxamine phosphate (R02493, EC 2.7.1.35). Catalysed by pyridoxine kinase: Hbal_0267.
